# Pantothenate and CoA biosynthesis - Corynebacterium anserum
KEGG pathway cans00770
Organism: Corynebacterium anserum (Prokaryotes > Bacteria > Actinomycetota > Corynebacterium)
The steps and any description are KEGG's general ones. This genome's genes are matched to them by orthology.
Class: Metabolism > Metabolism of cofactors and vitamins

Pantothenate biosynthesis, valine/L-aspartate => pantothenate (module M00119, complete in this genome):
1. L-Valine <=> 3-Methyl-2-oxobutanoic acid. L-Valine + 2-Oxoglutarate <=> 3-Methyl-2-oxobutanoic acid + L-Glutamate (R01214, EC 2.6.1.42). Catalysed by branched-chain amino acid aminotransferase: GP473_03250.
2. 3-Methyl-2-oxobutanoic acid => 2-Dehydropantoate. 5,10-Methylenetetrahydrofolate + 3-Methyl-2-oxobutanoic acid + H2O <=> Tetrahydrofolate + 2-Dehydropantoate (R01226, EC 2.1.2.11). Catalysed by 3-methyl-2-oxobutanoate hydroxymethyltransferase: panB (GP473_03125).
3. 2-Dehydropantoate <=> (R)-Pantoate. (R)-Pantoate + NADP+ <=> 2-Dehydropantoate + NADPH + H+ (R02472, EC 1.1.1.169). Catalysed by 2-dehydropantoate 2-reductase: GP473_03180.
4. New starting compound: L-Aspartate => beta-Alanine. L-Aspartate <=> beta-Alanine + CO2 (R00489, EC 4.1.1.11). Catalysed by aspartate 1-decarboxylase: GP473_01440.
5. (R)-Pantoate + beta-Alanine => Pantothenate. ATP + (R)-Pantoate + beta-Alanine <=> AMP + Diphosphate + Pantothenate (R02473, EC 6.3.2.1). Catalysed by pantoate--beta-alanine ligase: GP473_01410.

Coenzyme A biosynthesis, pantothenate => CoA (module M00120, complete in this genome):
1. Pantothenate => D-4'-Phosphopantothenate. ATP + Pantothenate <=> ADP + D-4'-Phosphopantothenate (R03018, EC 2.7.1.33). Catalysed by type I pantothenate kinase: GP473_06485.
2. D-4'-Phosphopantothenate => (R)-4'-Phosphopantothenoyl-L-cysteine. CTP + D-4'-Phosphopantothenate + L-Cysteine <=> CMP + Diphosphate + (R)-4'-Phosphopantothenoyl-L-cysteine (R04231, EC 6.3.2.5). Catalysed by phosphopantothenoylcysteine decarboxylase / phosphopantothenate---cysteine ligase: coaBC (GP473_04635).
3. (R)-4'-Phosphopantothenoyl-L-cysteine => Pantetheine 4'-phosphate. (R)-4'-Phosphopantothenoyl-L-cysteine <=> Pantetheine 4'-phosphate + CO2 (R03269, EC 4.1.1.36). Catalysed by phosphopantothenoylcysteine decarboxylase / phosphopantothenate---cysteine ligase: coaBC.
4. Pantetheine 4'-phosphate <=> Dephospho-CoA. ATP + Pantetheine 4'-phosphate <=> Diphosphate + Dephospho-CoA (R03035, EC 2.7.7.3). Catalysed by pantetheine-phosphate adenylyltransferase: coaD (GP473_05595).
5. Dephospho-CoA => CoA. ATP + Dephospho-CoA <=> ADP + CoA (R00130, EC 2.7.1.24). Catalysed by dephospho-CoA kinase: GP473_03810.

Further reactions:
* CoA + Apo-[acyl-carrier protein] => Acyl-carrier protein + Adenosine 3',5'-bisphosphate. CoA + Apo-[acyl-carrier protein] <=> Adenosine 3',5'-bisphosphate + Acyl-carrier protein (R01625, EC 2.7.8.7). Catalysed by holo-[acyl-carrier protein] synthase: GP473_05925; enterobactin synthetase component D / holo-[acyl-carrier protein] synthase: GP473_05280.
* Pyruvate => (S)-2-Acetolactate. (S)-2-Acetolactate + CO2 <=> 2 Pyruvate (R00226, EC 2.2.1.6). Catalysed by acetolactate synthase I/II/III large subunit: GP473_02830, GP473_05815; acetolactate synthase I/III small subunit: ilvN (GP473_05810).
* (S)-2-Acetolactate => (R)-2,3-Dihydroxy-3-methylbutanoate. (R)-2,3-Dihydroxy-3-methylbutanoate + NADP+ <=> (S)-2-Acetolactate + NADPH + H+ (R04439, EC 1.1.1.86). Catalysed by ketol-acid reductoisomerase: ilvC (GP473_05805).
* (R)-2,3-Dihydroxy-3-methylbutanoate => 3-Methyl-2-oxobutanoic acid. (R)-2,3-Dihydroxy-3-methylbutanoate <=> 3-Methyl-2-oxobutanoic acid + H2O (R04441, EC 4.2.1.9). Catalysed by dihydroxy-acid dehydratase: ilvD (GP473_05835).
* Pantetheine => Pantetheine 4'-phosphate. ATP + Pantetheine <=> ADP + Pantetheine 4'-phosphate (R02971, EC 2.7.1.33). Catalysed by type I pantothenate kinase: GP473_06485.
* N-((R)-Pantothenoyl)-L-cysteine => (R)-4'-Phosphopantothenoyl-L-cysteine. ATP + N-((R)-Pantothenoyl)-L-cysteine <=> ADP + (R)-4'-Phosphopantothenoyl-L-cysteine (R04391, EC 2.7.1.33). Catalysed by type I pantothenate kinase: GP473_06485.

Other genes on the map:
* /: holo-[acyl-carrier protein] synthase [EC:6.3.2.14 2.7.8.7]

Modules complete in this genome:
* Valine/isoleucine biosynthesis, pyruvate => valine / 2-oxobutanoate => isoleucine (M00019)
* Pantothenate biosynthesis, valine/L-aspartate => pantothenate (M00119)
* Coenzyme A biosynthesis, pantothenate => CoA (M00120)
